Type VII secretion system in Arachnia propionica F0230a

Genome GCF_000277715.1 (Actinomycetota); 2 of 11 orthologous groups present.

- EccB, Type VII secretion system protein EccB (COG6049): HMPREF9154_RS01010 (WP_014845350.1, 458 aa)
- EccC, Type VII secretion system protein EccC (COG6062): HMPREF9154_RS01040 (WP_014845356.1, 1331 aa), HMPREF9154_RS14595 (WP_014847945.1, 1328 aa)
Not found in this genome: EccA (COG1223), EccE (COG6050), EspE (COG6052), EspF (COG6053), EspG (COG6054), EspH (COG6055), EspJ (COG6056), EspK (COG6057), EssA (COG6051)
